# Citrate cycle (TCA cycle) - Schizosaccharomyces osmophilus (fission yeast)
KEGG pathway som00020
Organism: Schizosaccharomyces osmophilus (fission yeast) (Eukaryotes > Fungi > Ascomycetes > Schizosaccharomycetes)
The steps and any description are KEGG's general ones. This genome's genes are matched to them by orthology.
Only part of this genome's gene assignments is listed here.
Class: Metabolism > Carbohydrate metabolism

The citrate cycle (TCA cycle, Krebs cycle) is an important aerobic pathway for the final steps of the oxidation of carbohydrates and fatty acids. The cycle starts with acetyl-CoA, the activated form of acetate, derived from glycolysis and pyruvate oxidation for carbohydrates and from beta oxidation of fatty acids. The two-carbon acetyl group in acetyl-CoA is transferred to the four-carbon compound of oxaloacetate to form the six-carbon compound of citrate. In a series of reactions two carbons in citrate are oxidized to CO2 and the reaction pathway supplies NADH for use in the oxidative phosphorylation and other metabolic processes. The pathway also supplies important precursor metabolites including 2-oxoglutarate. At the end of the cycle the remaining four-carbon part is transformed back to oxaloacetate. According to the genome sequence data, many organisms seem to lack genes for the full cycle, but contain genes for specific segments.

Citrate cycle (TCA cycle, Krebs cycle) (module M00009, complete in this genome):
1. Acetyl-CoA + Oxaloacetate <=> Citrate. Citrate + CoA <=> Acetyl-CoA + H2O + Oxaloacetate (R00351, EC 2.3.3.1). Catalysed by citrate synthase: cit1 (SOMG_02790).
2. Citrate <=> Isocitrate. Citrate <=> cis-Aconitate + H2O (R01325, EC 4.2.1.3). Catalysed by aconitate hydratase: aco1 (SOMG_00272). Then: Isocitrate <=> cis-Aconitate + H2O (R01900, EC 4.2.1.3). Catalysed by aconitate hydratase: aco1. Alternatively: Citrate <=> Isocitrate (R01324, EC 4.2.1.3). Catalysed by aconitate hydratase: aco1.
3. Isocitrate => 2-Oxoglutarate. Isocitrate + NADP+ <=> Oxalosuccinate + NADPH + H+ (R01899, EC 1.1.1.42). Catalysed by isocitrate dehydrogenase: idp1 (SOMG_00811). Then: Oxalosuccinate <=> 2-Oxoglutarate + CO2 (R00268, EC 1.1.1.42). Catalysed by isocitrate dehydrogenase: idp1. Alternatively: Isocitrate + NADP+ <=> 2-Oxoglutarate + CO2 + NADPH + H+ (R00267, EC 1.1.1.42). Catalysed by isocitrate dehydrogenase: idp1. Alternatively: Isocitrate + NAD+ <=> 2-Oxoglutarate + CO2 + NADH + H+ (R00709, EC 1.1.1.41). Catalysed by isocitrate dehydrogenase (NAD+): idh2 (SOMG_00168), idh1 (SOMG_04639).
4. 2-Oxoglutarate + Enzyme N6-(lipoyl)lysine => [Dihydrolipoyllysine-residue succinyltransferase] S-succinyldihydrolipoyllysine. 2-Oxoglutarate + Thiamin diphosphate <=> 3-Carboxy-1-hydroxypropyl-ThPP + CO2 (R00621, EC 1.2.4.2). Catalysed by 2-oxoglutarate dehydrogenase E1 component: kgd1 (SOMG_01511). Then: 3-Carboxy-1-hydroxypropyl-ThPP + Enzyme N6-(lipoyl)lysine <=> [Dihydrolipoyllysine-residue succinyltransferase] S-succinyldihydrolipoyllysine + Thiamin diphosphate (R03316, EC 1.2.4.2). Catalysed by 2-oxoglutarate dehydrogenase E1 component: kgd1. Alternatively: 2-Oxoglutarate + Enzyme N6-(lipoyl)lysine <=> [Dihydrolipoyllysine-residue succinyltransferase] S-succinyldihydrolipoyllysine + CO2 (R01700, EC 1.2.4.2). Catalysed by 2-oxoglutarate dehydrogenase E1 component: kgd1.
5. [Dihydrolipoyllysine-residue succinyltransferase] S-succinyldihydrolipoyllysine <=> Succinyl-CoA + Enzyme N6-(dihydrolipoyl)lysine. Succinyl-CoA + Enzyme N6-(dihydrolipoyl)lysine <=> CoA + [Dihydrolipoyllysine-residue succinyltransferase] S-succinyldihydrolipoyllysine (R02570, EC 2.3.1.61). Catalysed by 2-oxoglutarate dehydrogenase E2 component (dihydrolipoamide succinyltransferase): kgd2 (SOMG_01017).
6. Enzyme N6-(dihydrolipoyl)lysine <=> Enzyme N6-(lipoyl)lysine. Enzyme N6-(dihydrolipoyl)lysine + NAD+ <=> Enzyme N6-(lipoyl)lysine + NADH + H+ (R07618, EC 1.8.1.4). Catalysed by dihydrolipoyl dehydrogenase: dld1 (SOMG_00349).
7. Succinyl-CoA <=> Succinate. GTP + Succinate + CoA <=> GDP + Orthophosphate + Succinyl-CoA (R00432, EC 6.2.1.4). Catalysed by succinyl-CoA synthetase alpha subunit: SOMG_03314; succinyl-CoA synthetase beta subunit: lsc2 (SOMG_04843). Alternatively: ITP + Succinate + CoA <=> IDP + Orthophosphate + Succinyl-CoA (R00727, EC 6.2.1.4). Catalysed by succinyl-CoA synthetase alpha subunit: SOMG_03314; succinyl-CoA synthetase beta subunit: lsc2.
8. Succinate <=> Fumarate. Quinone + Succinate <=> Hydroquinone + Fumarate (R02164, EC 1.3.5.1). Catalysed by succinate dehydrogenase (ubiquinone) flavoprotein subunit: sdh1 (SOMG_04562); succinate dehydrogenase (ubiquinone) iron-sulfur subunit: sdh2 (SOMG_03266); succinate dehydrogenase (ubiquinone) cytochrome b560 subunit: sdh3 (SOMG_04125); succinate dehydrogenase (ubiquinone) membrane anchor subunit: tim18 (SOMG_01603).
9. Fumarate <=> (S)-Malate. (S)-Malate <=> Fumarate + H2O (R01082, EC 4.2.1.2). Catalysed by fumarate hydratase, class II: fum1 (SOMG_04906).
10. (S)-Malate <=> Oxaloacetate. (S)-Malate + NAD+ <=> Oxaloacetate + NADH + H+ (R00342, EC 1.1.1.37). Catalysed by malate dehydrogenase: mdh1 (SOMG_04218).

Pyruvate oxidation, pyruvate => acetyl-CoA (module M00307, complete in this genome):
1. Pyruvate + Thiamin diphosphate => 2-(alpha-Hydroxyethyl)thiamine diphosphate. Pyruvate + Thiamin diphosphate <=> 2-(alpha-Hydroxyethyl)thiamine diphosphate + CO2 (R00014, EC 1.2.4.1). Catalysed by pyruvate dehydrogenase E1 component subunit alpha: pda1 (SOMG_03973); pyruvate dehydrogenase E1 component subunit beta: pdb1 (SOMG_01076).
2. 2-(alpha-Hydroxyethyl)thiamine diphosphate + Enzyme N6-(lipoyl)lysine <=> [Dihydrolipoyllysine-residue acetyltransferase] S-acetyldihydrolipoyllysine + Thiamin diphosphate (R03270, EC 1.2.4.1). Catalysed by pyruvate dehydrogenase E1 component subunit alpha: pda1; pyruvate dehydrogenase E1 component subunit beta: pdb1.
3. [Dihydrolipoyllysine-residue acetyltransferase] S-acetyldihydrolipoyllysine <=> Acetyl-CoA + Enzyme N6-(dihydrolipoyl)lysine. Acetyl-CoA + Enzyme N6-(dihydrolipoyl)lysine <=> CoA + [Dihydrolipoyllysine-residue acetyltransferase] S-acetyldihydrolipoyllysine (R02569, EC 2.3.1.12). Catalysed by pyruvate dehydrogenase E2 component (dihydrolipoyllysine-residue acetyltransferase): lat1 (SOMG_04171).
* Alternative to steps 1-3: Pyruvate => Acetyl-CoA. Pyruvate + CoA + NAD+ <=> Acetyl-CoA + CO2 + NADH + H+ (R00209, EC 1.2.1.104). Catalysed by pyruvate dehydrogenase E1 component subunit alpha: pda1; pyruvate dehydrogenase E1 component subunit beta: pdb1; dihydrolipoyl dehydrogenase: dld1; pyruvate dehydrogenase E2 component (dihydrolipoyllysine-residue acetyltransferase): lat1.
4. Enzyme N6-(dihydrolipoyl)lysine <=> Enzyme N6-(lipoyl)lysine. Reaction R07618 (dld1), as in step 6 of module M00009.

Further reactions:
* Acetyl-CoA + Oxaloacetate <=> Citrate. ATP + Citrate + CoA <=> ADP + Orthophosphate + Acetyl-CoA + Oxaloacetate (R00352, EC 2.3.3.8). Catalysed by ATP citrate (pro-S)-lyase: acl1 (SOMG_00713), acl2 (SOMG_01840).
* Pyruvate => Oxaloacetate. ATP + Pyruvate + HCO3- <=> ADP + Orthophosphate + Oxaloacetate (R00344, EC 6.4.1.1). Catalysed by pyruvate carboxylase: pyr1 (SOMG_02210).

Modules complete in this genome:
* Citrate cycle, first carbon oxidation, oxaloacetate => 2-oxoglutarate (M00010)
* Citrate cycle, second carbon oxidation, 2-oxoglutarate => oxaloacetate (M00011)
* Citrate cycle (TCA cycle, Krebs cycle) (M00009)
* Pyruvate oxidation, pyruvate => acetyl-CoA (M00307)
